Pathway: Vancomycin resistance - Pantoea phytobeneficialis
KEGG pathway ppho01502
Organism: Pantoea phytobeneficialis (Prokaryotes > Bacteria > Enterobacteria > Pantoea)
Projected from a reference pathway through KEGG orthologs, so not all of it need apply to this organism.
Class: Human Diseases > Drug resistance: antimicrobial

Vancomycin (VCM) is a glycopeptide antibiotic agent that inhibits the synthesis of peptidolgycan in the production of bacterial cell walls. It is active in most Gram-positive bacteria and acts by binding to the D-Ala-D-Ala C-terminus of pentapeptide, thus blocking the addition of subunits to the peptidoglycan backbone. The resistance to VCM was first described among enterococci in the late 1980s in Europe. Subsequently, vancomycin-resistant enteococci (VRE) have been observed in many countries. The genes encoding resistance are carried on plasmids that can tranfer themselves from cell to cell and on tranponsons that can jump from plamids to the chromosome. Up to now, at least six resistance operon types are characterized, namely VanA, VanB, VanC, VanD, VanE and VanG. The VanA and VanB operons are detected on plasmids or in the chromosome, whereas the rest are found in the chromosome. In addition, Streptomyces, which is non-pathogenic, non-glycopeptide-producing actinomycete, also shows high-level resistance to VCM. In Streptomyces, novel genes (vanK and vanJ) are characterized with no counterparts found in the resistance clusters of pathogenic bacteria. The expression of vancomycin resistance pathway is induced by the VanS-VanR two component system, and D-Ala-D-Lac or D-Ala-D-Ser dipsipeptides are formed in place of D-Ala-D-Ala dipeptide. Thus, VCM cannot bind to pentadepsipeptide[D-Lac] or pentadepsipeptide[D-Ser]. The D-Ala-D-Lac variation shows high levels of resistance to VCM, especially in VanA type, wheras the D-Ala-D-Ser variation shows low levels of resistance. The modified pepidoglycan can interact with cross-linking enzymes (PBPs), thus cell wall is successfully formed.

## Genes
CTZ24_20885: D-alanyl-D-alanine dipeptidase [K08641; EC 3.4.13.22]
ddl (CTZ24_03495): D-alanine--D-alanine ligase [K01921; EC 6.3.2.4]
CTZ24_17630: D-alanine--D-alanine ligase [K01921; EC 6.3.2.4]
alr (CTZ24_11215): alanine racemase [K01775; EC 5.1.1.1]
CTZ24_03465: UDP-N-acetylmuramoyl-tripeptide--D-alanyl-D-alanine ligase [K01929; EC 6.3.2.10]
CTZ24_03470: phospho-N-acetylmuramoyl-pentapeptide-transferase [K01000; EC 2.7.8.13]
murG (CTZ24_03485): undecaprenyldiphospho-muramoylpentapeptide beta-N-acetylglucosaminyltransferase [K02563; EC 2.4.1.227]
